Organism: Thermomonas brevis. Proteins placed by automatic annotation (unreviewed entries).

Sub-pathway: L-serine from 3-phospho-D-glycerate
Step 1 of 3: phosphoglycerate dehydrogenase (EC 1.1.1.95); 2-oxoglutarate reductase (EC 1.1.1.399). Genes: serA (H9L17_14790, A0A7G9QST5)
  (2R)-3-phosphoglycerate + NAD(+) = 3-phosphooxypyruvate + NADH + H(+) [RHEA:12641]
  (R)-2-hydroxyglutarate + NAD(+) = 2-oxoglutarate + NADH + H(+) [RHEA:49612]
Step 2 of 3: phosphoserine transaminase (EC 2.6.1.52). Genes: serC (H9L17_00005, A0A7G9QTE2)
  O-phospho-L-serine + 2-oxoglutarate = 3-phosphooxypyruvate + L-glutamate [RHEA:14329]
  4-(phosphooxy)-L-threonine + 2-oxoglutarate = (R)-3-hydroxy-2-oxo-4-phosphooxybutanoate + L-glutamate [RHEA:16573]

Pathway: L-serine biosynthesis (amino-acid biosynthesis) in Thermomonas brevis.
